Organism: Fragaria vesca
Source: MapMan bin assignment (PLAZA 5.0)

Genes assigned to this bin (1):
- FvH4_6g37000

MapMan bin: Solute transport > primary active transport > V-type ATPase complex > peripheral V1 subcomplex > subunit A
Identifier: 24.1.1.2.1
Parent bin: Solute transport > primary active transport > V-type ATPase complex > peripheral V1 subcomplex
